Organism: Vibrio genomosp. F6 str. FF-238. Proteins placed by automatic annotation (unreviewed entries).

Sub-pathway: UDP-N-acetyl-alpha-D-glucosamine from N-acetyl-alpha-D-glucosamine 1-phosphate
Step 1 of 1: UDP-N-acetylglucosamine diphosphorylase (EC 2.7.7.23); glucosamine-1-phosphate N-acetyltransferase (EC 2.3.1.157). Genes: glmU (A130_00665, A0A1E5CYF5)
  N-acetyl-alpha-D-glucosamine 1-phosphate + UTP + H(+) = UDP-N-acetyl-alpha-D-glucosamine + diphosphate [RHEA:13509]
  alpha-D-glucosamine 1-phosphate + acetyl-CoA = N-acetyl-alpha-D-glucosamine 1-phosphate + CoA + H(+) [RHEA:13725]

Pathway: UDP-N-acetyl-alpha-D-glucosamine biosynthesis (nucleotide-sugar biosynthesis) in Vibrio genomosp. F6 str. FF-238.
